A KEGG organism pathway
Organism: Peredibacter starrii (Prokaryotes > Bacteria > Bdellovibrionota > Peredibacter)
The steps and any description are KEGG's general ones. This genome's genes are matched to them by orthology.

Genes:
  SOO65_15960: peptidylprolyl isomerase [K03767; EC 5.2.1.8]

Name of this pathway: Viral life cycle - HIV-1 - Peredibacter starrii
KEGG pathway psti03250
Class: Genetic Information Processing > Information processing in viruses
